Pathway: Hedgehog signaling pathway - Castor canadensis (American beaver)
KEGG pathway ccan04340
Organism: Castor canadensis (American beaver) (Eukaryotes > Animals > Mammals > Rodents)
Derived from the reference map by orthology, which does not show that the pathway is active here.
Class: Environmental Information Processing > Signal transduction

The Hedgehog (Hh) signaling pathway has numerous roles in the control of cell proliferation, tissue patterning, stem cell maintenance and development. The primary cilium is an important center for transduction of the Hedgehog signal in vertebrates. In Hh's absence, the Ptch receptor localizes to the cilium, where it inhibits Smo activation. Gli proteins are phosphorylated by PKA, CKI and GSK3B and partially degraded into truncated Gli repressor form (GliR) that suppresses Hh target gene transcription in the nucleus. In Hh's presence, Ptch disappears from the cilium, and activated Smo contributes to the translocation of the protein complex Gli, Sufu, Kif7 to ciliary tip, where Gli dissociates from the negative regulator Sufu. The production of Gli activator form (GliA) occurs and the increased nuclear accumulation of GliA results in activation transcription of Hh target genes.

[Interactions and regulation (reference wiring, genes placed by orthology)]
  Ptch1/Ptch2 inhibits Smo.
  Gpr161/109702294 [GPR161] activates 3',5'-Cyclic AMP.
  3',5'-Cyclic AMP activates Prkacb/Prkaca/109688701 [PKA].
  Prkacb/Prkaca/109688701 [PKA] binds Csnk1a1 group (Csnk1a1, Csnk1g1, Csnk1g3, Csnk1g2, Csnk1d, Csnk1e, 109702106 [CSNK1A], 109702984 [CSNK1A]) and Gsk3b.
  Prkacb/Prkaca/109688701 [PKA] activates Gli1/Gli2/Gli3 by phosphorylation.
  Gli1/Gli2/Gli3 binds Sufu and Kif7.
  Ihh group (Ihh, Dhh, Shh, 109688932 [DHH]) binds Disp1.
  Hhatl inhibits Hhat.
  Iqce binds the complex of Efcab7 + Evc/Evc2.
  The complex of Arrb2/Arrb1 + Kif3a activates Gli1/Gli2/Gli3.
  Kif3a binds Arrb2/Arrb1.
  Arrb2/Arrb1 binds Gpr161/109702294 [GPR161].
  Hhip inhibits Ihh group.
  Ihh group activates Ptch1/Ptch2 and Gas1 group (Gas1, Lrp2, Boc, Cdon).
  Ptch1/Ptch2 binds Gas1 group.
  Megf8 inhibits Smo.
  Mgrn1 inhibits Smo.
  Mosmo inhibits Smo.
  Evc/Evc2 binds Smo.
  Smo inhibits Prkacb/Prkaca/109688701 [PKA].
  Smo binds Arrb2/Arrb1.
  Grk3/Grk2/109684472 [ADRBK] binds Csnk1a1 group.
  Grk3/Grk2/109684472 [ADRBK] activates Smo.
  Csnk1a1 group activates Smo by phosphorylation.
  Gli1/Gli2/Gli3 represses expression of Gli1/Gli2/Gli3, Ptch1/Ptch2, Hhip, Ccnd1/Ccnd2/109688461 [CCND2] and Bcl2.
  Cul1 binds Fbxw11/Btrc.
  The complex of Cul1 + Fbxw11/Btrc ubiquitinates Gli1/Gli2/Gli3.
  Smurf1/Smurf2 ubiquitinates Ptch1/Ptch2.
  The complex of Cul3 + Spopl/Spop ubiquitinates Sufu.
  Cul3 binds Spopl/Spop.
  The complex of Spopl/Spop + Cul3 ubiquitinates Gli1/Gli2/Gli3.
  Gli1/Gli2/Gli3 induces expression of Gli1/Gli2/Gli3, Ptch1/Ptch2, Hhip, Ccnd1/Ccnd2/109688461 [CCND2] and Bcl2.

[Genes]
  Ptch1 (109683424): protein patched homolog 1 [K06225]
  Ptch2 (109698893): protein patched homolog 2 [K11101]
  Smo (109684128): smoothened homolog isoform X1 [K06226]
  Gpr161 (109696041): G-protein coupled receptor 161 [K08439]
  109702294: G-protein coupled receptor 161-like [K08439]
  Prkacb (109688706): cAMP-dependent protein kinase catalytic subunit beta-like [K04345; EC 2.7.11.11]
  Prkaca (109681298): cAMP-dependent protein kinase catalytic subunit alpha [K04345; EC 2.7.11.11]
  109688701: cAMP-dependent protein kinase catalytic subunit beta [K04345; EC 2.7.11.11]
  Csnk1a1 (109690568): casein kinase I isoform X1 [K08957; EC 2.7.11.1]
  109702106: LOW QUALITY PROTEIN: casein kinase I-like [K08957; EC 2.7.11.1]
  109702984: casein kinase I-like isoform X1 [K08957; EC 2.7.11.1]
  Csnk1g1 (109693042): casein kinase I isoform X1 [K08958; EC 2.7.11.1]
  Csnk1g3 (109694400): casein kinase I isoform X1 [K08958; EC 2.7.11.1]
  Csnk1g2 (109698863): casein kinase I [K08958; EC 2.7.11.1]
  Csnk1d (109703071): casein kinase I isoform X1 [K08959; EC 2.7.11.1]
  Csnk1e (109692849): casein kinase I [K08960; EC 2.7.11.1]
  Gsk3b (109685333): glycogen synthase kinase-3 beta [K03083; EC 2.7.11.26]
  Gli1 (109686379): zinc finger protein GLI1 isoform X1 [K16797]
  Gli2 (109693799): zinc finger protein GLI2 [K16798]
  Gli3 (109676337): transcriptional activator GLI3 isoform X1 [K06230]
  Sufu (109691296): suppressor of fused homolog isoform X1 [K06229]
  Kif7 (109687545): LOW QUALITY PROTEIN: kinesin-like protein KIF7 [K18806]
  Hhip (109680504): hedgehog-interacting protein [K06231]
  Ccnd1 (109696351): G1/S-specific cyclin-D1 [K04503]
  Ccnd2 (109688460): G1/S-specific cyclin-D2 [K10151]
  109688461: G1/S-specific cyclin-D2 [K10151]
  Bcl2 (109693757): apoptosis regulator Bcl-2 [K02161]
  Cul1 (109695511): cullin-1 [K03347]
  Fbxw11 (109696980): F-box/WD repeat-containing protein 11 isoform X1 [K03362]
  Btrc (109691321): F-box/WD repeat-containing protein 1A isoform X1 [K03362]
  Hhat (109679353): protein-cysteine N-palmitoyltransferase HHAT [K24678; EC 2.3.1.-]
  Hhatl (109699452): protein-cysteine N-palmitoyltransferase HHAT-like protein isoform X1 [K24679]
  Shh (109702047): sonic hedgehog protein [K11988]
  Ihh (109691081): indian hedgehog protein [K11989]
  109688932: desert hedgehog protein [K11990]
  Dhh (109703084): desert hedgehog protein [K11990]
  Disp1 (109677861): protein dispatched homolog 1 [K24680]
  Scube2 (109687726): signal peptide, CUB and EGF-like domain-containing protein 2 [K24706]
  Boc (109678160): brother of CDO isoform X1 [K20020]
  Cdon (109698467): cell adhesion molecule-related/down-regulated by oncogenes [K20033]
  Gas1 (109674444): LOW QUALITY PROTEIN: growth arrest-specific protein 1 [K06232]
  Lrp2 (109689214): LOW QUALITY PROTEIN: low-density lipoprotein receptor-related protein 2 [K06233]
  Mosmo (109686285): uncharacterized protein C16orf52 homolog [K23663]
  Megf8 (109691883): LOW QUALITY PROTEIN: multiple epidermal growth factor-like domains protein 8 [K23664]
  Mgrn1 (109694253): E3 ubiquitin-protein ligase MGRN1 isoform X1 [K10604; EC 2.3.2.27]
  Smurf1 (109684429): E3 ubiquitin-protein ligase SMURF1 isoform X1 [K04678; EC 2.3.2.26]
  Smurf2 (109695587): E3 ubiquitin-protein ligase SMURF2 [K04678; EC 2.3.2.26]
  109684472: LOW QUALITY PROTEIN: beta-adrenergic receptor kinase 2-like [K00910; EC 2.7.11.15]
  Grk3 (109701375): LOW QUALITY PROTEIN: beta-adrenergic receptor kinase 2 [K00910; EC 2.7.11.15]
  Grk2 (109690706): beta-adrenergic receptor kinase 1 isoform X1 [K00910; EC 2.7.11.15]
  Evc (109695695): LOW QUALITY PROTEIN: ellis-van Creveld syndrome protein [K19605]
  Evc2 (109695698): limbin [K19608]
  Efcab7 (109674500): EF-hand calcium-binding domain-containing protein 7 [K23852]
  Iqce (109683405): LOW QUALITY PROTEIN: IQ domain-containing protein E [K24677]
  Arrb2 (109697447): beta-arrestin-2 isoform X1 [K04439]
  Arrb1 (109680800): beta-arrestin-1 isoform X1 [K04439]
  Kif3a (109694180): kinesin-like protein KIF3A isoform X1 [K10394]
  Cul3 (109699513): cullin-3 isoform X1 [K03869]
  Spopl (109701282): speckle-type POZ protein-like isoform X1 [K10523]
  Spop (109691397): speckle-type POZ protein [K10523]

[Compounds on the reference map, across all species]
3',5'-Cyclic AMP

[Related pathways]
  Ubiquitin mediated proteolysis
